# Pyruvate metabolism - Leuconostoc gelidum JB7
KEGG pathway lge00620
Organism: Leuconostoc gelidum JB7 (Prokaryotes > Bacteria > Bacilli > Leuconostoc)
Projected from a reference pathway through KEGG orthologs, so not all of it need apply to this organism.
Class: Metabolism > Carbohydrate metabolism

Pyruvate oxidation, pyruvate => acetyl-CoA (module M00307, complete in this genome):
(1) Pyruvate + Thiamin diphosphate => 2-(alpha-Hydroxyethyl)thiamine diphosphate. Pyruvate + Thiamin diphosphate <=> 2-(alpha-Hydroxyethyl)thiamine diphosphate + CO2 (R00014, EC 1.2.4.1). Catalysed by pyruvate dehydrogenase E1 component subunit alpha: C269_06895; pyruvate dehydrogenase E1 component subunit beta: C269_06890.
(2) 2-(alpha-Hydroxyethyl)thiamine diphosphate + Enzyme N6-(lipoyl)lysine <=> [Dihydrolipoyllysine-residue acetyltransferase] S-acetyldihydrolipoyllysine + Thiamin diphosphate (R03270, EC 1.2.4.1). Catalysed by pyruvate dehydrogenase E1 component subunit alpha: C269_06895; pyruvate dehydrogenase E1 component subunit beta: C269_06890.
(3) [Dihydrolipoyllysine-residue acetyltransferase] S-acetyldihydrolipoyllysine <=> Acetyl-CoA + Enzyme N6-(dihydrolipoyl)lysine. Acetyl-CoA + Enzyme N6-(dihydrolipoyl)lysine <=> CoA + [Dihydrolipoyllysine-residue acetyltransferase] S-acetyldihydrolipoyllysine (R02569, EC 2.3.1.12). Catalysed by pyruvate dehydrogenase E2 component (dihydrolipoyllysine-residue acetyltransferase): C269_06885.
  Alternative to steps 1-3: Pyruvate => Acetyl-CoA. Pyruvate + CoA + NAD+ <=> Acetyl-CoA + CO2 + NADH + H+ (R00209, EC 1.2.1.104). Catalysed by pyruvate dehydrogenase E1 component subunit alpha: C269_06895; pyruvate dehydrogenase E1 component subunit beta: C269_06890; dihydrolipoyl dehydrogenase: C269_06880; pyruvate dehydrogenase E2 component (dihydrolipoyllysine-residue acetyltransferase): C269_06885.
(4) Enzyme N6-(dihydrolipoyl)lysine <=> Enzyme N6-(lipoyl)lysine. Enzyme N6-(dihydrolipoyl)lysine + NAD+ <=> Enzyme N6-(lipoyl)lysine + NADH + H+ (R07618, EC 1.8.1.4). Catalysed by dihydrolipoyl dehydrogenase: C269_06880.

Phosphate acetyltransferase-acetate kinase pathway, acetyl-CoA => acetate (module M00579, complete in this genome):
(1) Acetyl-CoA <=> Acetyl phosphate. Acetyl-CoA + Orthophosphate <=> CoA + Acetyl phosphate (R00230, EC 2.3.1.8). Catalysed by phosphate acetyltransferase: C269_06235.
(2) Acetyl phosphate <=> Acetate. ATP + Acetate <=> ADP + Acetyl phosphate (R00315, EC 2.7.2.1). Catalysed by acetate kinase: C269_05385, C269_07710.

Further reactions:
  Phosphoenolpyruvate => Oxaloacetate. Orthophosphate + Oxaloacetate <=> H2O + Phosphoenolpyruvate + CO2 (R00345, EC 4.1.1.31). Catalysed by phosphoenolpyruvate carboxylase: C269_02420.
  Phosphoenolpyruvate => Pyruvate. ATP + Pyruvate <=> ADP + Phosphoenolpyruvate (R00200, EC 2.7.1.40). Catalysed by pyruvate kinase: C269_05475.
  Pyruvate => Acetyl phosphate. Pyruvate + Orthophosphate + Oxygen <=> Acetyl phosphate + Hydrogen peroxide + CO2 (R00207, EC 1.2.3.3). Catalysed by pyruvate oxidase: C269_05225.
  Acetyl phosphate => Acetate. Acetyl phosphate + H2O <=> Acetate + Orthophosphate (R00317, EC 3.6.1.7). Catalysed by acylphosphatase: C269_07000.
  Acetyl-CoA => Acetoacetyl-CoA. 2 Acetyl-CoA <=> CoA + Acetoacetyl-CoA (R00238, EC 2.3.1.9). Catalysed by acetyl-CoA C-acetyltransferase: C269_01025.
  (S)-Malate <=> Pyruvate. (S)-Malate + NAD+ <=> Pyruvate + CO2 + NADH + H+ (R00214, EC 1.1.1.38). Catalysed by malate dehydrogenase (oxaloacetate-decarboxylating): C269_00910.
  Acetyl-CoA => Malonyl-CoA. ATP + Acetyl-CoA + HCO3- <=> ADP + Orthophosphate + Malonyl-CoA (R00742, EC 6.4.1.2). Catalysed by acetyl-CoA carboxylase, biotin carboxylase subunit: C269_07460; acetyl-CoA carboxylase carboxyl transferase subunit alpha: C269_07450; acetyl-CoA carboxylase carboxyl transferase subunit beta: C269_07455; acetyl-CoA carboxylase biotin carboxyl carrier protein: C269_07470.
  Acetyl-CoA => alpha-Isopropylmalate. alpha-Isopropylmalate + CoA <=> Acetyl-CoA + 3-Methyl-2-oxobutanoic acid + H2O (R01213, EC 2.3.3.13). Catalysed by 2-isopropylmalate synthase: C269_01220.
  Pyruvate <=> (R)-Lactate. (R)-Lactate + Quinone <=> Pyruvate + Hydroquinone (R11591, EC 1.1.5.12). Catalysed by D-lactate dehydrogenase (quinone): C269_08765.
  (R)-Lactate <=> Pyruvate. (R)-Lactate + NAD+ <=> Pyruvate + NADH + H+ (R00704, EC 1.1.1.28). Catalysed by D-lactate dehydrogenase (quinone): C269_08765; D-lactate dehydrogenase: C269_00240, C269_00480, C269_07065.
  Phosphoenolpyruvate => Pyruvate. Nucleoside triphosphate + Pyruvate <=> NDP + Phosphoenolpyruvate (R02320, EC 2.7.1.40). Catalysed by pyruvate kinase: C269_05475.
  (S)-Malate => (S)-Lactate. (S)-Malate <=> (S)-Lactate + CO2 (R11074, EC 4.1.1.101). Catalysed by malolactic enzyme: C269_04640.
  (S)-Lactate <=> Pyruvate. (S)-Lactate + NAD+ <=> Pyruvate + NADH + H+ (R00703, EC 1.1.1.27). Catalysed by L-lactate dehydrogenase: C269_08675.
  Acetaldehyde <=> Acetyl-CoA. Acetaldehyde + CoA + NAD+ <=> Acetyl-CoA + NADH + H+ (R00228, EC 1.2.1.10). Catalysed by acetaldehyde dehydrogenase / alcohol dehydrogenase: C269_00950.
  Acetaldehyde <=> Acetate. Acetaldehyde + NAD+ + H2O <=> Acetate + NADH + H+ (R00710, EC 1.2.1.3). Catalysed by aldehyde dehydrogenase (NAD+): C269_04715.
  Ethanol <=> Acetaldehyde. Ethanol + NAD+ <=> Acetaldehyde + NADH + H+ (R00754, EC 1.1.1.1). Catalysed by acetaldehyde dehydrogenase / alcohol dehydrogenase: C269_00950; alcohol dehydrogenase, propanol-preferring: C269_01345.

Modules complete in this genome:
  Phosphate acetyltransferase-acetate kinase pathway, acetyl-CoA => acetate (M00579)
  Pyruvate oxidation, pyruvate => acetyl-CoA (M00307)
